# Folate transport and metabolism - Scophthalmus maximus (turbot)
KEGG pathway smau04981
Organism: Scophthalmus maximus (turbot) (Eukaryotes > Animals > Fishes > other Teleostei)
Genes are placed on KEGG's reference pathway by orthology. The organism may not use every step.
Class: Organismal Systems > Digestive system

Genes
- dhfr (118313881): dihydrofolate reductase [K00287; EC 1.5.1.3]
- zgc:153031 (118315814): zgc:153031 [K00287; EC 1.5.1.3]
- mthfd1b (118286426): C-1-tetrahydrofolate synthase, cytoplasmic [K00288; EC 1.5.1.5, 3.5.4.9, 6.3.4.3]
- bhmt (118301462): betaine--homocysteine S-methyltransferase 1 [K00544; EC 2.1.1.5]
- 118313322: betaine--homocysteine S-methyltransferase 1 [K00544; EC 2.1.1.5]
- 118314207: betaine--homocysteine S-methyltransferase 1 [K00544; EC 2.1.1.5]
- 118314208: betaine--homocysteine S-methyltransferase 1 [K00544; EC 2.1.1.5]
- zgc:172121 (118317923): homocysteine S-methyltransferase 1 [K00547; EC 2.1.1.10]
- mtr (118287625): methionine synthase isoform X1 [K00548; EC 2.1.1.13]
- tyms (118287772): thymidylate synthase isoform X1 [K00560; EC 2.1.1.45]
- shmt1 (118288511): serine hydroxymethyltransferase, cytosolic [K00600; EC 2.1.2.1]
- shmt2 (118309405): serine hydroxymethyltransferase, mitochondrial [K00600; EC 2.1.2.1]
- fpgs (118300673): folylpolyglutamate synthase, mitochondrial isoform X1 [K01930; EC 6.3.2.17]
- mthfs (118302165): 5,10-methenyltetrahydrofolate synthetase (5-formyltetrahydrofolate cyclo-ligase) isoform X1 [K01934; EC 6.3.3.2]
- 118285417: multidrug resistance-associated protein 1 [K05665; EC 7.6.2.3]
- abcc1 (118288807): multidrug resistance-associated protein 1 [K05665; EC 7.6.2.3]
- abcc6a (118313097): multidrug resistance-associated protein 1 [K05665; EC 7.6.2.3]
- abcc2 (118283350): canalicular multispecific organic anion transporter 1 [K05666]
- abcc3 (118287469): ATP-binding cassette sub-family C member 3 isoform X2 [K05667]
- wu:fb13g09 (118319375): ATP-binding cassette sub-family C member 5 isoform X1 [K05668]
- 118282588: ATP-binding cassette sub-family C member 4 isoform X1 [K05673]
- 118310513: ATP-binding cassette sub-family C member 4 [K05673]
- 118312183: ATP-binding cassette sub-family C member 4 [K05673]
- 118284085: broad substrate specificity ATP-binding cassette transporter ABCG2 [K05681]
- abcg2d (118312295): broad substrate specificity ATP-binding cassette transporter ABCG2d isoform X1 [K05681]
- abcg2b (118312692): broad substrate specificity ATP-binding cassette transporter ABCG2b [K05681]
- slc22a6l (118300457): solute carrier family 22 member 6 [K08203]
- rtbdn (118288572): retbindin [K13649]
- folr (118299701): folate receptor [K13649]
- slco2b1 (118300219): solute carrier organic anion transporter family member 2B1 isoform X1 [K14352]
- slc19a1 (118303230): reduced folate transporter isoform X1 [K14609]
- slc46a1 (118299048): proton-coupled folate transporter [K14613]
- mthfr (118316574): methylenetetrahydrofolate reductase [K25004; EC 1.5.1.53]
